# Protein homeostasis > ubiquitin-proteasome system > 26S proteasome > 20S core particle

Organism: Miscanthus sinensis
Source: MapMan bin assignment (PLAZA 5.0)

Protein homeostasis > ubiquitin-proteasome system > 26S proteasome > 20S core particle > alpha-type components (19):
Misin02G454700, Misin06G297600, Misin16G250700, Misin03G234100, Misin07G248600, Misin07G418900, Misin02G473300, MisinT199700, Misin13G155700, Misin18G083100, Misin01G461300, Misin04G374700, Misin08G031200, Misin03G331600, Misin04G347800, Misin01G480100, Misin05G306600, Misin08G213100, Misin04G262200

Protein homeostasis > ubiquitin-proteasome system > 26S proteasome > 20S core particle > beta-type components (26):
Misin04G240000, Misin01G118500, Misin18G002100, Misin18G202600, Misin07G079200, Misin19G207300, Misin07G064700, Misin03G219000, Misin05G037900, Misin01G185900, Misin18G001300, Misin07G078700, Misin18G029900, Misin04G092000, MisinT515700, MisinT475100, MisinT011600, Misin07G260000, MisinT440500, Misin19G028100, MisinT526700, Misin02G170400, Misin06G027200, Misin02G106400, Misin04G246600,
Misin03G070000

Identifier: 19.2.5.1
Parent bin: Protein homeostasis > ubiquitin-proteasome system > 26S proteasome
Child terms with annotated genes: Protein homeostasis > ubiquitin-proteasome system > 26S proteasome > 20S core particle > alpha-type components (19); Protein homeostasis > ubiquitin-proteasome system > 26S proteasome > 20S core particle > beta-type components (26)
